A KEGG organism pathway
Organism: Aristaeella lactis (Prokaryotes > Bacteria > Clostridia > Aristaeella)
Projected from a reference pathway through KEGG orthologs, so not all of it need apply to this organism.
Only part of this genome's gene assignments is listed here.

Reaction sequence 1 (genes listed for only part of it)
(1) Acetyl-[acyl-carrier protein] + Malonyl-[acyl-carrier protein] => Acetoacetyl-[acp]. Acetyl-[acyl-carrier protein] + Malonyl-[acyl-carrier protein] <=> Acetoacetyl-[acp] + CO2 + Acyl-carrier protein (R04355, EC 2.3.1.179). Catalysed by 3-oxoacyl-[acyl-carrier-protein] synthase II: fabF (JYE50_05780).
(2) Acetoacetyl-[acp] <=> (3R)-3-Hydroxybutanoyl-[acyl-carrier protein]. Reaction R04533.
(3) (3R)-3-Hydroxybutanoyl-[acyl-carrier protein] <=> But-2-enoyl-[acyl-carrier protein]. (3R)-3-Hydroxybutanoyl-[acyl-carrier protein] <=> But-2-enoyl-[acyl-carrier protein] + H2O (R04428, EC 4.2.1.59). Catalysed by 3-hydroxyacyl-[acyl-carrier-protein] dehydratase: fabZ (JYE50_05770).
(4) But-2-enoyl-[acyl-carrier protein] <=> Butyryl-[acp]. Butyryl-[acp] + NAD+ <=> But-2-enoyl-[acyl-carrier protein] + NADH + H+ (R04429, EC 1.3.1.9). Catalysed by enoyl-[acyl-carrier protein] reductase II: fabK (JYE50_05795).
(5) Butyryl-[acp] + Malonyl-[acyl-carrier protein] => 3-Oxohexanoyl-[acp]. Butyryl-[acp] + Malonyl-[acyl-carrier protein] <=> 3-Oxohexanoyl-[acp] + CO2 + Acyl-carrier protein (R04952, EC 2.3.1.179). Catalysed by 3-oxoacyl-[acyl-carrier-protein] synthase II: fabF.
(6) 3-Oxohexanoyl-[acp] <=> (3R)-3-Hydroxyhexanoyl-[acyl-carrier protein]. Reaction R04953.
(7) (3R)-3-Hydroxyhexanoyl-[acyl-carrier protein] <=> trans-Hex-2-enoyl-[acp]. (3R)-3-Hydroxyhexanoyl-[acyl-carrier protein] <=> trans-Hex-2-enoyl-[acp] + H2O (R04954, EC 4.2.1.59). Catalysed by 3-hydroxyacyl-[acyl-carrier-protein] dehydratase: fabZ.
(8) trans-Hex-2-enoyl-[acp] <=> Hexanoyl-[acp]. Hexanoyl-[acp] + NAD+ <=> trans-Hex-2-enoyl-[acp] + NADH + H+ (R04955, EC 1.3.1.9). Catalysed by enoyl-[acyl-carrier protein] reductase II: fabK.
(9) Hexanoyl-[acp] + Malonyl-[acyl-carrier protein] => 3-Oxooctanoyl-[acp]. Hexanoyl-[acp] + Malonyl-[acyl-carrier protein] <=> 3-Oxooctanoyl-[acp] + CO2 + Acyl-carrier protein (R04957, EC 2.3.1.179). Catalysed by 3-oxoacyl-[acyl-carrier-protein] synthase II: fabF.
(10) 3-Oxooctanoyl-[acp] <=> (3R)-3-Hydroxyoctanoyl-[acyl-carrier protein]. Reaction R04536.
(11) (3R)-3-Hydroxyoctanoyl-[acyl-carrier protein] <=> trans-Oct-2-enoyl-[acp]. (3R)-3-Hydroxyoctanoyl-[acyl-carrier protein] <=> trans-Oct-2-enoyl-[acp] + H2O (R04537, EC 4.2.1.59). Catalysed by 3-hydroxyacyl-[acyl-carrier-protein] dehydratase: fabZ.
(12) trans-Oct-2-enoyl-[acp] <=> Octanoyl-[acp]. Octanoyl-[acp] + NAD+ <=> trans-Oct-2-enoyl-[acp] + NADH + H+ (R04958, EC 1.3.1.9). Catalysed by enoyl-[acyl-carrier protein] reductase II: fabK.
(13) Octanoyl-[acp] + Malonyl-[acyl-carrier protein] => 3-Oxodecanoyl-[acp]. Octanoyl-[acp] + Malonyl-[acyl-carrier protein] <=> 3-Oxodecanoyl-[acp] + CO2 + Acyl-carrier protein (R04960, EC 2.3.1.179). Catalysed by 3-oxoacyl-[acyl-carrier-protein] synthase II: fabF.
(14) 3-Oxodecanoyl-[acp] <=> (3R)-3-Hydroxydecanoyl-[acyl-carrier protein]. Reaction R04534.
(15) (3R)-3-Hydroxydecanoyl-[acyl-carrier protein] <=> trans-Dec-2-enoyl-[acp]. (3R)-3-Hydroxydecanoyl-[acyl-carrier protein] <=> trans-Dec-2-enoyl-[acp] + H2O (R04535, EC 4.2.1.59). Catalysed by 3-hydroxyacyl-[acyl-carrier-protein] dehydratase: fabZ.
(16) trans-Dec-2-enoyl-[acp] <=> Decanoyl-[acp]. Decanoyl-[acp] + NAD+ <=> trans-Dec-2-enoyl-[acp] + NADH + H+ (R04961, EC 1.3.1.9). Catalysed by enoyl-[acyl-carrier protein] reductase II: fabK.
(17) Decanoyl-[acp] + Malonyl-[acyl-carrier protein] => 3-Oxododecanoyl-[acp]. Decanoyl-[acp] + Malonyl-[acyl-carrier protein] <=> 3-Oxododecanoyl-[acp] + CO2 + Acyl-carrier protein (R04963, EC 2.3.1.179). Catalysed by 3-oxoacyl-[acyl-carrier-protein] synthase II: fabF.
(18) 3-Oxododecanoyl-[acp] <=> (3R)-3-Hydroxydodecanoyl-[acyl-carrier protein]. Reaction R04964.
(19) (3R)-3-Hydroxydodecanoyl-[acyl-carrier protein] <=> trans-Dodec-2-enoyl-[acp]. (3R)-3-Hydroxydodecanoyl-[acyl-carrier protein] <=> trans-Dodec-2-enoyl-[acp] + H2O (R04965, EC 4.2.1.59). Catalysed by 3-hydroxyacyl-[acyl-carrier-protein] dehydratase: fabZ.
(20) trans-Dodec-2-enoyl-[acp] <=> Dodecanoyl-[acyl-carrier protein]. Dodecanoyl-[acyl-carrier protein] + NAD+ <=> trans-Dodec-2-enoyl-[acp] + NADH + H+ (R04724, EC 1.3.1.9). Catalysed by enoyl-[acyl-carrier protein] reductase II: fabK.
(21) Dodecanoyl-[acyl-carrier protein] + Malonyl-[acyl-carrier protein] => 3-Oxotetradecanoyl-[acp]. Dodecanoyl-[acyl-carrier protein] + Malonyl-[acyl-carrier protein] <=> 3-Oxotetradecanoyl-[acp] + CO2 + Acyl-carrier protein (R04726, EC 2.3.1.179). Catalysed by 3-oxoacyl-[acyl-carrier-protein] synthase II: fabF.
(22) 3-Oxotetradecanoyl-[acp] <=> (3R)-3-Hydroxytetradecanoyl-[acyl-carrier protein]. Reaction R04566.
(23) (3R)-3-Hydroxytetradecanoyl-[acyl-carrier protein] <=> trans-Tetradec-2-enoyl-[acp]. (3R)-3-Hydroxytetradecanoyl-[acyl-carrier protein] <=> trans-Tetradec-2-enoyl-[acp] + H2O (R04568, EC 4.2.1.59). Catalysed by 3-hydroxyacyl-[acyl-carrier-protein] dehydratase: fabZ.
(24) trans-Tetradec-2-enoyl-[acp] <=> Tetradecanoyl-[acp]. Tetradecanoyl-[acp] + NAD+ <=> trans-Tetradec-2-enoyl-[acp] + NADH + H+ (R04966, EC 1.3.1.9). Catalysed by enoyl-[acyl-carrier protein] reductase II: fabK.
(25) Tetradecanoyl-[acp] + Malonyl-[acyl-carrier protein] => 3-Oxohexadecanoyl-[acp]. Tetradecanoyl-[acp] + Malonyl-[acyl-carrier protein] <=> 3-Oxohexadecanoyl-[acp] + CO2 + Acyl-carrier protein (R04968, EC 2.3.1.179). Catalysed by 3-oxoacyl-[acyl-carrier-protein] synthase II: fabF.
(26) 3-Oxohexadecanoyl-[acp] <=> (3R)-3-Hydroxypalmitoyl-[acyl-carrier protein]. Reaction R04543.
(27) (3R)-3-Hydroxypalmitoyl-[acyl-carrier protein] <=> trans-Hexadec-2-enoyl-[acp]. (3R)-3-Hydroxypalmitoyl-[acyl-carrier protein] <=> trans-Hexadec-2-enoyl-[acp] + H2O (R04544, EC 4.2.1.59). Catalysed by 3-hydroxyacyl-[acyl-carrier-protein] dehydratase: fabZ.
(28) trans-Hexadec-2-enoyl-[acp] <=> Hexadecanoyl-[acp]. Hexadecanoyl-[acp] + NAD+ <=> trans-Hexadec-2-enoyl-[acp] + NADH + H+ (R04969, EC 1.3.1.9). Catalysed by enoyl-[acyl-carrier protein] reductase II: fabK.

Further reactions
  Acetyl-CoA <=> Malonyl-CoA. ATP + Acetyl-CoA + HCO3- <=> ADP + Orthophosphate + Malonyl-CoA (R00742, EC 6.4.1.2). Catalysed by acetyl-CoA carboxylase, biotin carboxylase subunit: JYE50_05765; acetyl-CoA carboxylase carboxyl transferase subunit beta: accD (JYE50_05760); acetyl-CoA carboxylase biotin carboxyl carrier protein: accB (JYE50_05775).
  Acyl-[acyl-carrier protein] + Malonyl-[acyl-carrier protein] => 3-Oxoacyl-[acyl-carrier protein]. Acyl-[acyl-carrier protein] + Malonyl-[acyl-carrier protein] <=> 3-Oxoacyl-[acyl-carrier protein] + CO2 + Acyl-carrier protein (R02768, EC 2.3.1.179). Catalysed by 3-oxoacyl-[acyl-carrier-protein] synthase II: fabF.
  (3R)-3-Hydroxyacyl-[acyl-carrier protein] <=> trans-2,3-Dehydroacyl-[acyl-carrier protein]. (3R)-3-Hydroxyacyl-[acyl-carrier protein] <=> trans-2,3-Dehydroacyl-[acyl-carrier protein] + H2O (R10208, EC 4.2.1.59). Catalysed by 3-hydroxyacyl-[acyl-carrier-protein] dehydratase: fabZ.
  trans-2,3-Dehydroacyl-[acyl-carrier protein] <=> Acyl-[acyl-carrier protein]. Acyl-[acyl-carrier protein] + NAD+ <=> trans-2,3-Dehydroacyl-[acyl-carrier protein] + NADH + H+ (R01403, EC 1.3.1.9). Catalysed by enoyl-[acyl-carrier protein] reductase II: fabK.
  Hexadecanoyl-[acp] + Malonyl-[acyl-carrier protein] => 3-Oxostearoyl-[acp]. Hexadecanoyl-[acp] + Malonyl-[acyl-carrier protein] <=> 3-Oxostearoyl-[acp] + Acyl-carrier protein + CO2 (R07762, EC 2.3.1.179). Catalysed by 3-oxoacyl-[acyl-carrier-protein] synthase II: fabF.
  (3R)-3-Hydroxyoctadecanoyl-[acyl-carrier protein] <=> (2E)-Octadecenoyl-[acp]. (3R)-3-Hydroxyoctadecanoyl-[acyl-carrier protein] <=> (2E)-Octadecenoyl-[acp] + H2O (R07764, EC 2.3.1.-, 4.2.1.-). Catalysed by 3-hydroxyacyl-[acyl-carrier-protein] dehydratase: fabZ.
  (2E)-Octadecenoyl-[acp] <=> Octadecanoyl-[acyl-carrier protein]. (2E)-Octadecenoyl-[acp] + NADH + H+ <=> Octadecanoyl-[acyl-carrier protein] + NAD+ (R07765, EC 1.3.1.9). Catalysed by enoyl-[acyl-carrier protein] reductase II: fabK.

Name of this pathway: Fatty acid biosynthesis - Aristaeella lactis
KEGG pathway alac00061
Class: Metabolism > Lipid metabolism

Modules complete in this genome
  Fatty acid biosynthesis, elongation (M00083)
